Organism: Tumebacillus permanentifrigoris. Proteins placed by automatic annotation (unreviewed entries).

Member: anhydro-N-acetylmuramic acid kinase (EC 2.7.1.170). Genes: anmK (C7459_103168, A0A316DD50)
  1,6-anhydro-N-acetyl-beta-muramate + ATP + H2O = N-acetyl-D-muramate 6-phosphate + ADP + H(+) [RHEA:24952]

Pathway: 1,6-anhydro-N-acetylmuramate degradation (amino-sugar metabolism) in Tumebacillus permanentifrigoris.
